# RNA biosynthesis > organelle machinery > RNA polymerase activities > plastid-encoded RNA polymerase (PEP) complex > regulatory co-factor components > component TAC15

Organism: Arabidopsis thaliana
Source: MapMan bin assignment (MapMan store resource 532)

Genes assigned to this bin (1):
- PTAC15 (plastid transcriptionally active 15)

Identifier: 15.6.1.2.3.4
Parent bin: RNA biosynthesis > organelle machinery > RNA polymerase activities > plastid-encoded RNA polymerase (PEP) complex > regulatory co-factor components
